# Sobic.009G231800 targets

Organism: Sorghum bicolor
Source: PlantRegMap
Method: promoter motif matches that lie in conserved elements or pass the FunTFBS conservation filter

Targets with a functional binding site (FunTFBS) (3):
Sobic.003G188400, Sobic.005G069800, Sobic.007G116800

Targets with a motif in a conserved element (26):
Sobic.003G023400, Sobic.001G057900, Sobic.010G113400, Sobic.008G040100, Sobic.007G028832, Sobic.009G025400, Sobic.002G057300, Sobic.006G111600, Sobic.002G223900, Sobic.009G240600, Sobic.009G037200, Sobic.003G156700, Sobic.001G208200, Sobic.007G164750, Sobic.009G184800, Sobic.006G078000, Sobic.007G193700, Sobic.003G113800, Sobic.003G417700, Sobic.009G155800, Sobic.003G371400, Sobic.002G043500, Sobic.005G167800, Sobic.005G013800, Sobic.006G063600,
Sobic.002G099350
